Protein neddylation in Anopheles gambiae

Class: Protein modification. Proteins placed by automatic annotation (unreviewed entries).

Other members. Genes: 1276227 (Q7Q726), 1274777 (Q7Q9Q6)
